XMP biosynthesis via de novo pathway in Mycolicibacterium insubricum

Class: Purine metabolism. Proteins placed by automatic annotation (unreviewed entries).

Sub-pathway: XMP from IMP
Step 1 of 1: IMP dehydrogenase (EC 1.1.1.205). Genes: guaB (BST26_14755, A0A1X0D6M7)
  IMP + NAD(+) + H2O = XMP + NADH + H(+) [RHEA:11708]
